O-Antigen nucleotide sugar biosynthesis - Halorubrum xinjiangense MBLA0028
KEGG pathway hxj00541
Organism: Halorubrum xinjiangense MBLA0028
Genes are placed on KEGG's reference pathway by orthology. The organism may not use every step.
Only part of this genome's gene assignments is listed here.
Class: Metabolism > Glycan biosynthesis and metabolism

Reactions:
  UDP-glucose => UDP-glucuronate. UDP-glucose + H2O + 2 NAD+ <=> UDP-glucuronate + 2 NADH + 2 H+ (R00286, EC 1.1.1.22). Catalysed by UDPglucose 6-dehydrogenase: aglM (ACOZ35_02900).
